5-phospho-alpha-D-ribose 1-diphosphate biosynthesis in Heliobacterium mobile

Class: Metabolic intermediate biosynthesis. Proteins placed by automatic annotation (unreviewed entries).

Sub-pathway: 5-phospho-alpha-D-ribose 1-diphosphate from D-ribose 5-phosphate (route I)
Step 1 of 1: ribose-phosphate diphosphokinase (EC 2.7.6.1). Genes: prs (GJ688_05610, A0A6I3SI04)
  D-ribose 5-phosphate + ATP = 5-phospho-alpha-D-ribose 1-diphosphate + AMP + H(+) [RHEA:15609]

Not placed at a step:
Member: phosphopentomutase (EC 5.4.2.7). Genes: deoB (GJ688_09970, A0A6I3SK52)
  2-deoxy-alpha-D-ribose 1-phosphate = 2-deoxy-D-ribose 5-phosphate [RHEA:27658]
  alpha-D-ribose 1-phosphate = D-ribose 5-phosphate [RHEA:18793]
